Pathway: Endocytosis - Penaeus vannamei (Pacific white shrimp)
KEGG pathway pvm04144
Organism: Penaeus vannamei (Pacific white shrimp) (Eukaryotes > Animals > other Arthropods > Crustaceans)
Derived from the reference map by orthology, which does not show that the pathway is active here.
Class: Cellular Processes > Transport and catabolism

[Interactions and regulation (reference wiring, genes placed by orthology)]
  113807067 [TGFBR1] phosphorylates 113821366 [SMAD3].
  EndoB/113804591 [SH3GL]/138859178 [SH3GL] binds Egfr/113823280 [EGFR].
  The complex of lqf + 113818982 [EPS15] binds Egfr/113823280 [EGFR].
  Nedd4 group (Nedd4, elgi, Su(dx), 113813833 [MDM2], 113823555 [TRAF6], 113811782 [SMURF]) ubiquitinates Egfr/113823280 [EGFR].
  113803399 [SRC]/113809176 [SRC] phosphorylates 113809670 [CAV3].
  Vps45 binds Rbsn-5.
  Rbsn-5 binds 113803664 [EHD1].
  113803664 [EHD1] binds 113813444 [RAB11FIP1_2_5]/138862398 [RAB11FIP1_2_5].
  113813444 [RAB11FIP1_2_5]/138862398 [RAB11FIP1_2_5] binds Rab11.
  Vps60 binds Vps4.
  Vps4 binds Vta1.
  113803400 [CHMP7] binds shrb.
  shrb binds ALiX.
  Chmp1 binds the complex of Vps4 + Vta1 and Vps2/CHMP2B.
  113807550 [HGS] binds Stam.
  Mvb12 binds ALiX.

[Genes]
  113820333: ADP-ribosylation factor 6 [K07941]
  113826159: phosphatidylinositol 4-phosphate 5-kinase type-1 beta isoform X1 [K00889; EC 2.7.1.68]
  113809990: uncharacterized protein [K01115; EC 3.1.4.4]
  113819076: uncharacterized protein isoform X2 [K01115; EC 3.1.4.4]
  113819078: uncharacterized protein [K01115; EC 3.1.4.4]
  113823599: phospholipase D1 isoform X1 [K01115; EC 3.1.4.4]
  138862983: dynamin-like [K01528; EC 3.6.5.5]
  Chc (113826740): clathrin heavy chain 1 [K04646]
  AP-2alpha (113809044): AP-2 complex subunit alpha [K11824]
  AP-2mu (113822664): AP-2 complex subunit mu [K11826]
  113807067: TGF-beta receptor type-1-like isoform X1 [K04674; EC 2.7.11.30]
  113822995: zinc finger FYVE domain-containing protein 16 isoform X1 [K04679]
  113821366: mothers against decapentaplegic homolog 3 [K23605]
  113823280: epidermal growth factor receptor [K04361; EC 2.7.10.1]
  Egfr (113828952): epidermal growth factor receptor isoform X1 [K04361; EC 2.7.10.1]
  113804591: LOW QUALITY PROTEIN: endophilin-A [K11247]
  138859178: endophilin-A-like [K11247]
  EndoB (113823830): endophilin-B1 isoform X2 [K11248]
  lqf (113813622): epsin-2 [K12471]
  113818982: epidermal growth factor receptor substrate 15-like 1 isoform X2 [K12472]
  Nedd4 (113823032): E3 ubiquitin-protein ligase Nedd-4 [K10591; EC 2.3.2.26]
  113813833: E3 ubiquitin-protein ligase Mdm2 [K06643; EC 2.3.2.27]
  113823555: TNF receptor-associated factor 6-like [K03175; EC 2.3.2.27]
  elgi (113811623): E3 ubiquitin-protein ligase NRDP1 isoform X1 [K11981; EC 2.3.2.27]
  113811782: LOW QUALITY PROTEIN: E3 ubiquitin-protein ligase SMURF2 [K04678; EC 2.3.2.26]
  Su(dx) (113824435): E3 ubiquitin-protein ligase wwp-1 isoform X1 [K05633; EC 2.3.2.26]
  113810429: numb-like protein isoform X1 [K12474]
  Gprk1 (113809193): G protein-coupled receptor kinase 1 [K00910; EC 2.7.11.15]
  Gprk2 (113817454): G protein-coupled receptor kinase 2 isoform X1 [K08291; EC 2.7.11.16]
  krz (113804686): beta-arrestin-1 isoform X1 [K04439]
  113814824: actin nucleation-promoting factor WASL-like [K23612]
  113827943: actin nucleation-promoting factor WASL isoform X1 [K23612]
  Arp2 (113812648): actin-related protein 2-B isoform X2 [K17260]
  Arp3 (113810170): actin-related protein 3-A [K18584]
  Arpc1 (113828827): actin-related protein 2/3 complex subunit 1A-B [K05757]
  Arpc2 (113818199): probable actin-related protein 2/3 complex subunit 2 [K05758]
  113823755: actin-related protein 2/3 complex subunit 3 [K05756]
  113808452: actin-related protein 2/3 complex subunit 4 [K05755]
  138862689: actin-related protein 2/3 complex subunit 4 [K05755]
  Arpc5 (113826245): actin-related protein 2/3 complex subunit 5-C [K05754]
  113802270: heat shock 70 kDa protein-like [K03283]
  113802271: heat shock 70 kDa protein-like [K03283]
  113805260: heat shock 70 kDa protein cognate 4 [K03283]
  113805304: heat shock cognate 71 kDa protein [K03283]
  113815640: heat shock 70 kDa protein cognate 4 [K03283]
  113817372: heat shock cognate 70 kDa protein [K03283]
  113825744: heat shock 70 kDa protein cognate 4-like [K03283]
  113825746: heat shock 70 kDa protein cognate 4-like [K03283]
  113825747: heat shock 70 kDa protein cognate 4 [K03283]
  113825748: heat shock 70 kDa protein cognate 4-like [K03283]
  113815935: WASH complex subunit 4 [K18465]
  Strump (113809325): WASH complex subunit 5 [K18464]
  113830156: WASH complex subunit 1 [K18461]
  CCDC53 (113821310): WASH complex subunit 3 [K18463]
  cpa (113823781): F-actin-capping protein subunit alpha [K10364]
  cpb (113830011): F-actin-capping protein subunit beta isoform X1 [K10365]
  Vps29 (113808588): vacuolar protein sorting-associated protein 29 [K18467]
  Vps26 (113820786): vacuolar protein sorting-associated protein 26B-like [K18466]
  Vps35 (113826853): vacuolar protein sorting-associated protein 35 isoform X1 [K18468]
  138862342: vacuolar protein sorting-associated protein 35-like [K18468]
  Snx3 (113800579): sorting nexin-12 [K17918]
  113812326: ubiquitin carboxyl-terminal hydrolase 8 [K11839; EC 3.4.19.12]
  113818994: STAM-binding protein-like isoform X4 [K11866; EC 3.4.19.12]
  Rab7 (113815498): ras-related protein Rab-7a [K07897; EC 3.6.5.2]
  113807550: hepatocyte growth factor-regulated tyrosine kinase substrate [K12182]
  Stam (113809389): signal transducing adapter molecule 1 isoform X1 [K04705]
  TSG101 (113809716): tumor susceptibility gene 101 protein isoform X1 [K12183]
  Mvb12 (113814615): multivesicular body subunit 12B [K12186]
  Vps28 (113801961): vacuolar protein sorting-associated protein 28 homolog [K12184]
  113825117: vacuolar protein sorting-associated protein 37B [K12185]
  Vps36 (138860753): vacuolar protein-sorting-associated protein 36 [K12190]
  Vps25 (113803641): vacuolar protein-sorting-associated protein 25 [K12189]
  113814021: charged multivesicular body protein 6-A [K12195]
  shrb (113810623): charged multivesicular body protein 4b [K12194]
  Vps24 (113814650): charged multivesicular body protein 3 [K12193]
  Vps2 (113817495): charged multivesicular body protein 2a isoform X2 [K12191]
  CHMP2B (113801237): charged multivesicular body protein 2b-A [K12192]
  113803400: charged multivesicular body protein 7 [K15053]
  Vps4 (113819147): vacuolar protein sorting-associated protein 4 [K12196]
  Vta1 (113823644): vacuolar protein sorting-associated protein VTA1 homolog [K12199]
  Chmp1 (113807184): charged multivesicular body protein 1b [K12197]
  Vps60 (113813414): charged multivesicular body protein 5 [K12198]
  113825903: uncharacterized protein isoform X1 [K19476]
  ALiX (113805875): programmed cell death 6-interacting protein [K12200]
  113809718: maspardin-like isoform X1 [K19367]
  Lerp (113801928): cation-independent mannose-6-phosphate receptor isoform X1 [K06564]
  Snx1 (113810186): sorting nexin-2 isoform X1 [K17917]
  113803139: sorting nexin-6 [K17920]
  113818384: sorting nexin-32 [K17920]
  138863803: sorting nexin-6-like [K17920]
  113803399: tyrosine-protein kinase Src64B-like [K05704; EC 2.7.10.2]
  113809176: tyrosine-protein kinase Src64B [K05704; EC 2.7.10.2]
  Rho1 (113820365): ras-like GTP-binding protein Rho1 isoform X3 [K04513]
  113814220: folate receptor gamma isoform X2 [K13649]
  113809670: caveolin-1 isoform X3 [K12959]
  Rab5 (113824221): ras-related protein Rab-5B-like [K07888]
  113824456: rab GTPase-binding effector protein 1 isoform X1 [K12480]
  Rbsn-5 (113825740): rabenosyn-5 [K12481]
  113803664: EH domain-containing protein 1 [K12483]
  Vps45 (113803367): vacuolar protein sorting-associated protein 45 [K12479]
  Rab10 (113818365): ras-related protein Rab-10 [K07903]
  Rab8 (113819128): ras-related protein Rab-8A [K07901]
  Rab35 (113803512): ras-related protein Rab-35 [K07876]
  Rab11 (113816303): ras-related protein Rab-11A isoform X1 [K07904]
  113813444: putative uncharacterized protein DDB_G0290521 [K12484]
  138862398: rab11 family-interacting protein 1-like [K12484]
  113811870: kinesin heavy chain isoform X1 [K10396; EC 5.6.1.3]
  113823602: kinesin heavy chain isoform X1 [K10396; EC 5.6.1.3]
  113827484: rab11 family-interacting protein 4B [K12485]
  baz (113805534): partitioning defective 3 homolog isoform X10 [K04237]
  par-6 (113828126): partitioning defective 6 homolog gamma [K06093]
  aPKC (113830010): uncharacterized protein aPKC isoform X1 [K06069; EC 2.7.11.13]
  Cdc42 (113805842): cdc42 homolog [K04393]
  Git (113815014): uncharacterized protein Git isoform X2 [K12487]
  Asap (113807044): arfGAP with SH3 domain, ANK repeat and PH domain-containing protein isoform X1 [K12488]
  CenB1A (113830382): arf-GAP with coiled-coil, ANK repeat and PH domain-containing protein 2 [K12489]
  113821185: centaurin-gamma-1A-like [K12491]
  ArfGAP1 (113815318): ADP-ribosylation factor GTPase-activating protein 1 [K12492]
  ArfGAP3 (113817151): ADP-ribosylation factor GTPase-activating protein 2 isoform X1 [K12493]
  Efa6 (113812467): PH and SEC7 domain-containing protein isoform X1 [K12494]
  siz (113807635): IQ motif and SEC7 domain-containing protein 1 isoform X14 [K12495]
  step (113807880): cytohesin-1 isoform X3 [K18441]
  Sec71 (113810651): brefeldin A-inhibited guanine nucleotide-exchange protein 1 isoform X1 [K18442]
  garz (113804118): Golgi-specific brefeldin A-resistance guanine nucleotide exchange factor 1 isoform X1 [K18443]
  Arf1 (113812468): ADP-ribosylation factor 1 isoform X1 [K07937]
  113822446: uncharacterized protein [K07937]
  113822447: uncharacterized protein isoform X2 [K07937]
  113822454: uncharacterized protein [K07937]
  113829795: uncharacterized protein [K07937]
  Arf4 (113817958): ADP-ribosylation factor 4 [K07939]
